# PH01000358G0570 targets

Organism: Phyllostachys heterocycla
Source: PlantRegMap
Method: promoter motif matches that lie in conserved elements or pass the FunTFBS conservation filter

Targets with a functional binding site (FunTFBS) (11):
PH01000324G0060, PH01000177G0160, PH01006053G0020, PH01000481G0070, PH01000062G1170, PH01000104G0690, PH01001904G0150, PH01001952G0190, PH01000535G0180, PH01001140G0590, PH01006200G0010

Targets with a motif in a conserved element (41):
PH01000292G1290, PH01003257G0070, PH01002855G0130, PH01000146G1180, PH01000428G0570, PH01000251G0820, PH01001693G0200, PH01001382G0090, PH01000274G0410, PH01001918G0300, PH01000810G0600, PH01002995G0150, PH01001007G0040, PH01000059G2000, PH01000450G1000, PH01004123G0020, PH01002274G0260, PH01001209G0180, PH01000752G0190, PH01000032G1250, PH01001425G0140, PH01001299G0500, PH01000267G0950, PH01000569G0500, PH01004341G0170,
PH01001626G0100, PH01001696G0040, PH01000001G1670, PH01001343G0080, PH01000070G0230, PH01000857G0280, PH01000311G1130, PH01000775G0560, PH01006172G0010, PH01001246G0310, PH01000537G0800, PH01000107G1170, PH01002866G0100, PH01000113G1750, PH01000302G0910, PH01000090G1410
